Organism: Pseudanabaena biceps PCC 7429. Proteins placed by automatic annotation (unreviewed entries).

Sub-pathway: L-histidine from 5-phospho-alpha-D-ribose 1-diphosphate
Step 1 of 9: ATP phosphoribosyltransferase (EC 2.4.2.17). Genes: hisG (Pse7429DRAFT_4451, L8MSA7)
  1-(5-phospho-beta-D-ribosyl)-ATP + diphosphate = 5-phospho-alpha-D-ribose 1-diphosphate + ATP [RHEA:18473]
Step 2 of 9: phosphoribosyl-ATP diphosphatase (EC 3.6.1.31). Genes: hisE (Pse7429DRAFT_1874, L8N404)
  1-(5-phospho-beta-D-ribosyl)-ATP + H2O = 1-(5-phospho-beta-D-ribosyl)-5'-AMP + diphosphate + H(+) [RHEA:22828]
Step 3 of 9: phosphoribosyl-AMP cyclohydrolase (EC 3.5.4.19); phosphoribosyl-ATP diphosphatase (EC 3.6.1.31). Genes: hisI (Pse7429DRAFT_0640, L8N7F0)
  1-(5-phospho-beta-D-ribosyl)-5'-AMP + H2O = 1-(5-phospho-beta-D-ribosyl)-5-[(5-phospho-beta-D-ribosylamino)methylideneamino]imidazole-4-carboxamide [RHEA:20049]
  1-(5-phospho-beta-D-ribosyl)-ATP + H2O = 1-(5-phospho-beta-D-ribosyl)-5'-AMP + diphosphate + H(+) [RHEA:22828]
Step 4 of 9: 1-(5-phosphoribosyl)-5-[(5-phosphoribosylamino)methylideneamino]imidazole-4-carboxamide isomerase (EC 5.3.1.16). Genes: hisA (Pse7429DRAFT_3816, L8MWF4)
  1-(5-phospho-beta-D-ribosyl)-5-[(5-phospho-beta-D-ribosylamino)methylideneamino]imidazole-4-carboxamide = 5-[(5-phospho-1-deoxy-D-ribulos-1-ylimino)methylamino]-1-(5-phospho-beta-D-ribosyl)imidazole-4-carboxamide [RHEA:15469]
Step 5 of 9: imidazole glycerol-phosphate synthase (EC 4.3.2.10). Genes: hisF (Pse7429DRAFT_4655, L8MTZ6), Pse7429DRAFT_2350 (L8N0W1)
  5-[(5-phospho-1-deoxy-D-ribulos-1-ylimino)methylamino]-1-(5-phospho-beta-D-ribosyl)imidazole-4-carboxamide + L-glutamine = D-erythro-1-(imidazol-4-yl)glycerol 3-phosphate + 5-amino-1-(5-phospho-beta-D-ribosyl)imidazole-4-carboxamide + L-glutamate + H(+) [RHEA:24793]
Step 5 of 9: imidazole glycerol-phosphate synthase (EC 4.3.2.10); glutaminase (EC 3.5.1.2). Genes: hisH (Pse7429DRAFT_4602, L8MUY1), hisH (Pse7429DRAFT_2349, L8N3R1)
  5-[(5-phospho-1-deoxy-D-ribulos-1-ylimino)methylamino]-1-(5-phospho-beta-D-ribosyl)imidazole-4-carboxamide + L-glutamine = D-erythro-1-(imidazol-4-yl)glycerol 3-phosphate + 5-amino-1-(5-phospho-beta-D-ribosyl)imidazole-4-carboxamide + L-glutamate + H(+) [RHEA:24793]
  L-glutamine + H2O = L-glutamate + NH4(+) [RHEA:15889]
Step 6 of 9: imidazoleglycerol-phosphate dehydratase (EC 4.2.1.19). Genes: hisB (Pse7429DRAFT_4178, L8MW25)
  D-erythro-1-(imidazol-4-yl)glycerol 3-phosphate = 3-(imidazol-4-yl)-2-oxopropyl phosphate + H2O [RHEA:11040]
Step 7 of 9: histidinol-phosphate transaminase (EC 2.6.1.9). Genes: hisC (Pse7429DRAFT_0116, L8N6T2)
  L-histidinol phosphate + 2-oxoglutarate = 3-(imidazol-4-yl)-2-oxopropyl phosphate + L-glutamate [RHEA:23744]
Step 9 of 9: histidinol dehydrogenase (EC 1.1.1.23). Genes: hisD (Pse7429DRAFT_2690, L8MZM6)
  L-histidinol + 2 NAD(+) + H2O = L-histidine + 2 NADH + 3 H(+) [RHEA:20641]

Not placed at a step:
Other members. Genes: hisZ (Pse7429DRAFT_1508, L8N3T0)

Pathway: L-histidine biosynthesis (amino-acid biosynthesis) in Pseudanabaena biceps PCC 7429.
